# ADAM17
Organism: Homo sapiens

Predicted complexes listed under this subunit:
BCHE, ADAM17, NPNT, PRIMA1 [hu.MAP3]
ADAM17, SCARA3, SDCCAG8, PHF21B [hu.MAP3]